D-Amino acid metabolism - Pseudarthrobacter sp. NIBRBAC000502771
KEGG pathway psni00470
Organism: Pseudarthrobacter sp. NIBRBAC000502771 (Prokaryotes > Bacteria > Actinomycetota > Pseudarthrobacter)
Genes are placed on KEGG's reference pathway by orthology. The organism may not use every step.
Class: Metabolism > Metabolism of other amino acids

Reactions
* D-Arginine => 5-Guanidino-2-oxopentanoate. D-Arginine + Acceptor + H2O <=> 5-Guanidino-2-oxopentanoate + Ammonia + Reduced acceptor (R11018, EC 1.4.99.6). Catalysed by D-arginine dehydrogenase: NIBR502771_19010.
* D-Arginine => D-Ornithine. D-Arginine + H2O <=> D-Ornithine + Urea (R02458, EC 3.5.3.10). Catalysed by guanidinobutyrase / D-arginase: speB (NIBR502771_00450).
* L-Alanine <=> D-Alanine (R00401, EC 5.1.1.1). Catalysed by alanine racemase: NIBR502771_11235.
* D-Alanine => D-Alanyl-D-alanine. ATP + 2 D-Alanine <=> ADP + Orthophosphate + D-Alanyl-D-alanine (R01150, EC 6.3.2.4). Catalysed by D-alanine-D-alanine ligase: NIBR502771_13100.
* D-Glutamine => D-Glutamate. D-Glutamine + H2O <=> D-Glutamate + Ammonia (R01579, EC 3.5.1.2). Catalysed by glutaminase: NIBR502771_01590; phosphoribosylformylglycinamidine synthase subunit PurQ / glutaminase: purQ (NIBR502771_01990).
* D-Glutamate => UDP-N-acetylmuramoyl-L-alanyl-D-glutamate. ATP + UDP-N-acetylmuramoyl-L-alanine + D-Glutamate <=> ADP + Orthophosphate + UDP-N-acetylmuramoyl-L-alanyl-D-glutamate (R02783, EC 6.3.2.9). Catalysed by UDP-N-acetylmuramoylalanine--D-glutamate ligase: NIBR502771_17690.
* N-Acetyl-D-glutamate <=> N-Acetyl-L-glutamate (R13097, EC 5.1.1.25). Catalysed by L-Ala-D/L-Glu epimerase / N-acetyl-D-glutamate racemase: NIBR502771_06655.
* L-Glutamate <=> D-Glutamate (R00260, EC 5.1.1.3). Catalysed by glutamate racemase: NIBR502771_12760.
* LL-2,6-Diaminoheptanedioate <=> meso-2,6-Diaminoheptanedioate (R02735, EC 5.1.1.7). Catalysed by diaminopimelate epimerase: NIBR502771_18345.
* meso-2,6-Diaminoheptanedioate => L-Lysine. meso-2,6-Diaminoheptanedioate <=> L-Lysine + CO2 (R00451, EC 4.1.1.20). Catalysed by diaminopimelate decarboxylase: lysA (NIBR502771_12545).
